Type X secretion system in Chordicoccus furentiruminis MP1D12

Genome GCF_019355395.1 (Clostridia); 1 of 6 orthologous groups present.

- ChiX, Type X secretion system peptidoglycan hydrolase component ChiX (COG6078): G4C92_RS03635 (WP_274941240.1, 295 aa)
Not found in this genome: ChiW (COG6077), ChiY (COG6079), ChiZ (COG6080), LydA (COG6081), ZliS (COG3926)
